Translation factors in Methanofollis aquaemaris N2F9704

Genome GCF_017357525.1 (Euryarchaeota); 14 of 21 orthologous groups present.

- SUI1, Translation initiation factor 1 (eIF-1/SUI1) (COG0023): RJ40_RS04305 (WP_265582126.1, 101 aa)
- Efp, Translation elongation factor P (EF-P)/translation initiation factor 5A (eIF-5A) (COG0231): RJ40_RS12540 (WP_265581198.1, 126 aa)
- InfA, Translation initiation factor IF-1 (COG0361): RJ40_RS08450 (WP_265580417.1, 117 aa)
- FusA, Translation elongation factor EF-G, a GTPase (COG0480): RJ40_RS06825 (WP_265580111.1, 730 aa)
- InfB, Translation initiation factor IF-2, a GTPase (COG0532): RJ40_RS05860 (WP_265582417.1, 603 aa)
- SUI2, Translation initiation factor 2, alpha subunit (eIF-2alpha) (COG1093): RJ40_RS04655 (WP_265582194.1, 261 aa)
- GCD2, Translation initiation factor 2B subunit, eIF-2B alpha/beta/delta family (COG1184): RJ40_RS06630 (WP_265580074.1, 320 aa)
- eRF1, Peptide chain release factor 1 (eRF1) (COG1503): RJ40_RS06860 (WP_265580117.1, 423 aa)
- GCD7, Translation initiation factor 2, beta subunit (eIF-2beta)/eIF-5 N-terminal domain (COG1601): RJ40_RS08195 (WP_265582551.1, 203 aa)
- TIF6, Translation initiation factor 6 (eIF-6) (COG1976): RJ40_RS04185 (WP_265582104.1, 221 aa)
- EFB1, Translation elongation factor EF-1beta (COG2092): RJ40_RS07795 (WP_265580290.1, 86 aa)
- SelB, Selenocysteine-specific translation elongation factor SelB (COG3276): RJ40_RS12280 (WP_265581147.1, 314 aa)
- TEF1, Translation elongation factor EF-1alpha (GTPase) (COG5256): RJ40_RS01345 (WP_265581553.1, 592 aa), RJ40_RS11050 (WP_265580907.1, 425 aa)
- GCD11, Translation initiation factor 2, gamma subunit (eIF-2gamma, GTPase) (COG5257): RJ40_RS07145 (WP_265580171.1, 411 aa)
Not found in this genome: TufA (COG0050), Pth (COG0193), PrfA (COG0216), Tsf (COG0264), InfC (COG0290), PrfB (COG1186), PrfC (COG4108)
